Pathway: Sulfur metabolism - Acidiferrobacter sp. SPIII_3
KEGG pathway acii00920
Organism: Acidiferrobacter sp. SPIII_3 (Prokaryotes > Bacteria > other Gammaproteobacteria > Acidiferrobacter)
Projected from a reference pathway through KEGG orthologs, so not all of it need apply to this organism.
Class: Metabolism > Energy metabolism

[Assimilatory sulfate reduction, sulfate => H2S (module M00176, complete in this genome)]
(1) Sulfate <=> Adenylyl sulfate. ATP + Sulfate <=> Diphosphate + Adenylyl sulfate (R00529, EC 2.7.7.4). Catalysed by sulfate adenylyltransferase subunit 1: C4901_15525; sulfate adenylyltransferase subunit 2: C4901_15530; sulfate adenylyltransferase: sat (C4901_14670).
(2) Adenylyl sulfate => 3'-Phosphoadenylyl sulfate. ATP + Adenylyl sulfate <=> ADP + 3'-Phosphoadenylyl sulfate (R00509, EC 2.7.1.25). Catalysed by adenylylsulfate kinase: cysC (C4901_07830).
(3) 3'-Phosphoadenylyl sulfate => Sulfite. Thioredoxin + 3'-Phosphoadenylyl sulfate <=> Thioredoxin disulfide + Sulfite + Adenosine 3',5'-bisphosphate (R02021, EC 1.8.4.8). Catalysed by phosphoadenosine phosphosulfate reductase: C4901_15535.
(4) Sulfite <=> Hydrogen sulfide. Hydrogen sulfide + 3 NADP+ + 3 H2O <=> Sulfite + 3 NADPH + 3 H+ (R00858, EC 1.8.1.2). Catalysed by sulfite reductase (NADPH) flavoprotein alpha-component: C4901_15515; sulfite reductase (NADPH) hemoprotein beta-component: C4901_15510.

[Dissimilatory sulfate reduction, sulfate => H2S (module M00596, complete in this genome)]
(1) Sulfate <=> Adenylyl sulfate. Reaction R00529 (C4901_15525, C4901_15530, sat), as in step 1 of module M00176.
(2) Adenylyl sulfate <=> Sulfite. AMP + Sulfite + FAD <=> Adenylyl sulfate + FADH2 (R08553, EC 1.8.99.2). Catalysed by adenylylsulfate reductase, subunit A: aprA (C4901_07620), aprA (C4901_14680); adenylylsulfate reductase, subunit B: aprB (C4901_07625), aprB (C4901_14675).
(3) Sulfite <=> Protein-trisulfide. Protein-trisulfide + NAD+ + 3 H2O <=> Protein dithiol + Sulfite + NADH + H+ (R00861, EC 1.8.1.22). Catalysed by dissimilatory sulfite reductase alpha subunit: dsrA (C4901_06765); dissimilatory sulfite reductase beta subunit: dsrB (C4901_06770); dissimilatory sulfite reductase flavoprotein subunit: C4901_06805.
(4) Protein-trisulfide <=> Hydrogen sulfide. Hydrogen sulfide + Protein dithiol + 2 p-Benzoquinone <=> Protein-trisulfide + 2 Hydroquinone (R13227, EC 1.8.5.10). Catalysed by [DsrC]-trisulfide reductase subunit M: C4901_06795; [DsrC]-trisulfide reductase subunit K: C4901_06800; [DsrC]-trisulfide reductase subunit J: C4901_06810; [DsrC]-trisulfide reductase subunit O: C4901_06815; [DsrC]-trisulfide reductase subunit P: C4901_06820.

[Sulfur oxidation, tetrathionate intermediate (S4I) pathway, thiosulfate => sulfur + sulfate + thiosulfate (module M00984, complete in this genome)]
(1) Thiosulfate => Tetrathionate. 2 Thiosulfate + Decylubiquinone <=> Tetrathionate + Decylubiquinol (R07177, EC 1.8.5.2). Catalysed by thiosulfate dehydrogenase (quinone): C4901_16615. Alternatively: 2 Thiosulfate + 2 Ferricytochrome c <=> Tetrathionate + 2 Ferrocytochrome c (R00029, EC 1.8.2.2). Catalysed by thiosulfate dehydrogenase: C4901_13910.
(2) Tetrathionate => Sulfur + Thiosulfate + Sulfate. Tetrathionate + H2O <=> Thiosulfate + Sulfur + Sulfate + H+ (R13400, EC 3.12.1.-). Catalysed by tetrathionate hydrolase: C4901_06155.

[Further reactions]
L-Serine => O-Acetyl-L-serine. L-Serine + Acetyl-CoA <=> O-Acetyl-L-serine + CoA (R00586, EC 2.3.1.30). Catalysed by serine O-acetyltransferase: cysE (C4901_10870).
Thiosulfate => Sulfate. Thiosulfate + 5 H2O + 8 Ferricytochrome c <=> 2 Sulfate + 8 Ferrocytochrome c + 10 H+ (R10151). Catalysed by L-cysteine S-thiosulfotransferase: soxA (C4901_13030); L-cysteine S-thiosulfotransferase: soxX (C4901_13015); S-sulfosulfanyl-L-cysteine sulfohydrolase: C4901_02710, soxB (C4901_13035); sulfur-oxidizing protein SoxY: C4901_07925, C4901_13020; sulfur-oxidizing protein SoxZ: soxZ (C4901_07930), soxZ (C4901_13025).
3'-Phosphoadenylyl sulfate => Adenylyl sulfate. 3'-Phosphoadenylyl sulfate + H2O <=> Adenylyl sulfate + Orthophosphate (R00508, EC 3.1.3.7). Catalysed by 3'(2'), 5'-bisphosphate nucleotidase: C4901_09645.
O-Succinyl-L-homoserine + Hydrogen sulfide => Succinate + L-Homocysteine. O-Succinyl-L-homoserine + Hydrogen sulfide <=> L-Homocysteine + Succinate (R01288, EC 2.5.1.48, 2.5.1.-). Catalysed by cystathionine gamma-synthase: C4901_06090; O-succinylhomoserine sulfhydrylase: C4901_12775.
Hydrogen sulfide => Polysulfide. n Hydrogen sulfide + n Quinone <=> Polysulfide + n Hydroquinone (R10152, EC 1.8.5.4). Catalysed by sulfide:quinone oxidoreductase: C4901_06080, C4901_07665, C4901_14900, C4901_16815.
Sulfite => Sulfate. Sulfite + Quinone + H2O <=> Sulfate + Hydroquinone (R11487, EC 1.8.5.6). Catalysed by sulfite dehydrogenase (quinone) subunit SoeA: C4901_09680; sulfite dehydrogenase (quinone) subunit SoeB: C4901_09685; sulfite dehydrogenase (quinone) subunit SoeC: C4901_09690.
Thiosulfate => Sulfite. Thiosulfate + Cyanide ion <=> Sulfite + Thiocyanate (R01931, EC 2.8.1.1). Catalysed by thiosulfate/3-mercaptopyruvate sulfurtransferase: C4901_04835, C4901_05605, C4901_16360.
Sulfur => Hydrogen sulfide + Sulfite. 4 Sulfur + 4 H2O + Oxygen <=> 2 Hydrogen sulfide + 2 Sulfite (R07365, EC 1.13.11.55). Catalysed by sulfur oxygenase/reductase: C4901_16810.
L-Homoserine => O-Succinyl-L-homoserine. Succinyl-CoA + L-Homoserine <=> CoA + O-Succinyl-L-homoserine (R01777, EC 2.3.1.46). Catalysed by homoserine O-acetyltransferase/O-succinyltransferase: C4901_14630.
Trithionate + HO- + NAD+ + 2 H2O <=> 3 HSO3- + NADH + H+ (R00295, EC 1.8.1.22). Catalysed by dissimilatory sulfite reductase alpha subunit: dsrA; dissimilatory sulfite reductase beta subunit: dsrB; dissimilatory sulfite reductase flavoprotein subunit: C4901_06805.

[Other genes on the map]
C4901_00990: sulfonate ABC transporter substrate-binding protein [K15553]
C4901_00995: ABC transporter permease [K15554]
C4901_01000: ABC transporter ATP-binding protein [K15555; EC 7.6.2.14]

[Modules complete in this genome]
Assimilatory sulfate reduction, sulfate => H2S (M00176)
Sulfur oxidation, SOX system, thiosulfate => sulfate (M00595)
Dissimilatory sulfate reduction, sulfate => H2S (M00596)
Sulfur oxidation, tetrathionate intermediate (S4I) pathway, thiosulfate => sulfur + sulfate + thiosulfate (M00984)
